Proteasomal Pup-dependent pathway in Streptomyces puniciscabiei

Class: Protein degradation. Proteins placed by automatic annotation (unreviewed entries).

Other members. Genes: prcB (FB563_7567, A0A542SYU5), prcA (FB563_5328, A0A542UMB4), pafA (FB563_5331, A0A542UMB9), prcB (FB563_5327, A0A542UMF6), pup (FB563_5325, A0A542UMG1)
